# Vesicle trafficking > exocytic trafficking > Exocyst complex > component SEC8

Organism: Beta vulgaris
Source: MapMan bin assignment (PLAZA 5.0)

Genes assigned to this bin (1):
- EL10Ac1g00696

Identifier: 22.5.1.5
Parent bin: Vesicle trafficking > exocytic trafficking > Exocyst complex
